Organism: Castanea mollissima. Proteins placed by automatic annotation (unreviewed entries).

Other members. Genes: CMV_024032 (A0A8J4QB91), CMV_025324 (A0A8J4QPW2), CMV_021347 (A0A8J4QWB9), CMV_020060 (A0A8J4R1W7), CMV_013011 (A0A8J4R2G0), CMV_008063 (A0A8J4R971), CMV_000834 (A0A8J4RSM4), CMV_000835 (A0A8J4S578), CMV_029515 (A0A8J4V7C4), CMV_027071 (A0A8J4V9S0), CMV_021119 (A0A8J4VLZ6), CMV_008295 (A0A8J4VS71), CMV_004847 (A0A8J4VV37), CMV_001488 (A0A8J4VWW4), CMV_008294 (A0A8J4W269), CMV_001489 (A0A8J4W4C6), CMV_004846 (A0A8J4W4N9)

Pathway: oxylipin biosynthesis (lipid metabolism) in Castanea mollissima.
